Organism: Bos taurus

Receptors in cell-cell communication lists:
SCTR: listed by ConnectomeDB2025; inferred from the human pair; PMID 7612008, 7782300, 8579602, 9437714, 9440501
VIPR1: listed by ConnectomeDB2025; inferred from the human pair; PMID 12133828, 9437714

Ligand: SCT
Protein name: Secretin